# Lysine degradation - Sporomusa carbonis
KEGG pathway scao00310
Organism: Sporomusa carbonis (Prokaryotes > Bacteria > other Bacillota > Sporomusa)
Projected from a reference pathway through KEGG orthologs, so not all of it need apply to this organism.
Class: Metabolism > Amino acid metabolism

[Reactions]
  Acetoacetyl-CoA => Acetyl-CoA. 2 Acetyl-CoA <=> CoA + Acetoacetyl-CoA (R00238, EC 2.3.1.9). Catalysed by acetyl-CoA C-acetyltransferase: thlA_1 (SCACP_00250), thlA_2 (SCACP_00440), thlA_3 (SCACP_00630), thlA_4 (SCACP_05090), thlA_5 (SCACP_29660), thlA_6 (SCACP_35560).
  Enzyme N6-(dihydrolipoyl)lysine => Enzyme N6-(lipoyl)lysine. Enzyme N6-(dihydrolipoyl)lysine + NAD+ <=> Enzyme N6-(lipoyl)lysine + NADH + H+ (R07618, EC 1.8.1.4). Catalysed by dihydrolipoyl dehydrogenase: sthA (SCACP_09160), pdhD (SCACP_24360), lpd (SCACP_38760).
  Cadaverine => 5-Aminopentanal. Cadaverine + 2-Oxoglutarate <=> 5-Aminopentanal + L-Glutamate (R12214, EC 2.6.1.82). Catalysed by putrescine aminotransferase: patA (SCACP_18510).
  Acetoacetate + Butanoyl-CoA => Acetoacetyl-CoA. Butanoyl-CoA + Acetoacetate <=> Butanoic acid + Acetoacetyl-CoA (R01365, EC 2.8.3.9). Catalysed by acetate CoA/acetoacetate CoA-transferase alpha subunit: atoD (SCACP_29690); acetate CoA/acetoacetate CoA-transferase beta subunit: atoA (SCACP_29680).
  D-Lysine <=> 6-Amino-2-oxohexanoate. D-Lysine + 2-Oxo acid <=> 6-Amino-2-oxohexanoate + D-Amino acid (R02851, EC 2.6.1.21). Catalysed by D-alanine transaminase: dat (SCACP_22340).
